Starch and sucrose metabolism - Parageobacillus thermoglucosidasius C56-YS93
KEGG pathway gth00500
Organism: Parageobacillus thermoglucosidasius C56-YS93 (Prokaryotes > Bacteria > Bacilli > Parageobacillus)
Projected from a reference pathway through KEGG orthologs, so not all of it need apply to this organism.
Class: Metabolism > Carbohydrate metabolism

Glycogen biosynthesis, glucose-1P => glycogen/starch (module M00854, complete in this genome)
(1) D-Glucose 1-phosphate => UDP-glucose. UTP + D-Glucose 1-phosphate <=> Diphosphate + UDP-glucose (R00289, EC 2.7.7.9). Catalysed by UTP--glucose-1-phosphate uridylyltransferase: Geoth_3772.
(2) UDP-glucose => Amylose. Reaction R00292. No gene is listed for this step.
(3) From the substrate of step 1: D-Glucose 1-phosphate => ADP-glucose. ATP + D-Glucose 1-phosphate <=> Diphosphate + ADP-glucose (R00948, EC 2.7.7.27). Catalysed by glucose-1-phosphate adenylyltransferase: Geoth_0709, Geoth_0710.
(4) ADP-glucose => Amylose. ADP-glucose + Amylose <=> ADP + Amylose (R02421, EC 2.4.1.21). Catalysed by starch synthase: Geoth_0711.
(5) Amylose <=> Starch (R02110, EC 2.4.1.18). Catalysed by 1,4-alpha-glucan branching enzyme: Geoth_0708.

Glycogen degradation, glycogen => glucose-6P (module M00855, partly present)
(1) Starch => D-Glucose 1-phosphate. Starch + Orthophosphate <=> Amylose + D-Glucose 1-phosphate (R02111, EC 2.4.1.1). Catalysed by glycogen phosphorylase: Geoth_0712; pullulanase: Geoth_0834.
(2) D-Glucose 1-phosphate <=> D-Glucose 6-phosphate (R08639, EC 5.4.2.2). Catalysed by phosphoglucomutase: Geoth_3288; phosphomannomutase / phosphoglucomutase: Geoth_2081.

Further reactions
* D-Glucose => D-Glucose 6-phosphate. ATP + D-Glucose <=> ADP + D-Glucose 6-phosphate (R00299, EC 2.7.1.2). Catalysed by glucokinase: Geoth_1233.
* D-Glucose 6-phosphate <=> D-Fructose 6-phosphate (R00771, EC 5.3.1.9). Catalysed by glucose-6-phosphate isomerase: Geoth_0632, Geoth_3118.
* alpha,alpha'-Trehalose 6-phosphate => D-Glucose + D-Glucose 6-phosphate. H2O + alpha,alpha'-Trehalose 6-phosphate <=> D-Glucose + D-Glucose 6-phosphate (R00837, EC 3.2.1.122, 3.2.1.93). Catalysed by trehalose-6-phosphate hydrolase: Geoth_2046; maltose-6'-phosphate glucosidase: Geoth_3523.
* alpha,alpha-Trehalose => alpha,alpha'-Trehalose 6-phosphate. alpha,alpha-Trehalose + Protein N(pi)-phospho-L-histidine <=> alpha,alpha'-Trehalose 6-phosphate + Protein histidine (R02780, EC 2.7.1.201). Catalysed by sugar PTS system EIIA component: Geoth_3520, Geoth_3880; trehalose PTS system EIIBC or EIIBCA component: Geoth_2047.
* Cellobiose => 6-Phospho-beta-D-glucosyl-(1,4)-D-glucose. Protein N(pi)-phospho-L-histidine + Cellobiose <=> Protein histidine + 6-Phospho-beta-D-glucosyl-(1,4)-D-glucose (R11172, EC 2.7.1.205). Catalysed by cellobiose PTS system EIIA component: Geoth_2229; cellobiose PTS system EIIB component: Geoth_2230; cellobiose PTS system EIIC component: Geoth_2228.
* 6-Phospho-beta-D-glucosyl-(1,4)-D-glucose => D-Glucose 6-phosphate + D-Glucose. 6-Phospho-beta-D-glucosyl-(1,4)-D-glucose + H2O <=> D-Glucose + D-Glucose 6-phosphate (R00839, EC 3.2.1.86). Catalysed by 6-phospho-beta-glucosidase: Geoth_0241, Geoth_2227.
* Maltose => D-Glucose. Maltose + H2O <=> 2 D-Glucose (R00028, EC 3.2.1.20). Catalysed by alpha-glucosidase: Geoth_3216.
* Maltose => Maltose 6'-phosphate. Protein N(pi)-phospho-L-histidine + Maltose <=> Protein histidine + Maltose 6'-phosphate (R04111, EC 2.7.1.208). Catalysed by alpha-glucoside PTS system EIICB component: Geoth_3524; sugar PTS system EIIA component: Geoth_3520, Geoth_3880.
* Maltose 6'-phosphate => D-Glucose + D-Glucose 6-phosphate. H2O + Maltose 6'-phosphate <=> D-Glucose + D-Glucose 6-phosphate (R00838, EC 3.2.1.122). Catalysed by maltose-6'-phosphate glucosidase: Geoth_3523.
* Dextrin => D-Glucose. Dextrin + H2O <=> D-Glucose + Dextrin (R01791, EC 3.2.1.10). Catalysed by oligo-1,6-glucosidase: Geoth_2953, Geoth_3290.
* Sucrose => D-Glucose + D-Fructose. Sucrose + H2O <=> D-Fructose + D-Glucose (R00801, EC 3.2.1.10, 3.2.1.20, 3.2.1.26). Catalysed by oligo-1,6-glucosidase: Geoth_2953, Geoth_3290; alpha-glucosidase: Geoth_3216; beta-fructofuranosidase: Geoth_3877.
* D-Fructose => D-Fructose 6-phosphate. ATP + D-Fructose <=> ADP + D-Fructose 6-phosphate (R00760, EC 2.7.1.4). Catalysed by fructokinase: Geoth_0263.
* Sucrose => Sucrose 6-phosphate. Sucrose + Protein N(pi)-phospho-L-histidine <=> Sucrose 6-phosphate + Protein histidine (R00811, EC 2.7.1.211). Catalysed by sucrose PTS system EIIBCA or EIIBC component: Geoth_2341, Geoth_3878.
* Sucrose 6-phosphate => D-Fructose + D-Glucose 6-phosphate. Sucrose 6-phosphate + H2O <=> D-Fructose + D-Glucose 6-phosphate (R03921, EC 3.2.1.26). Catalysed by beta-fructofuranosidase: Geoth_3877.
* Isomaltose => D-Glucose. Isomaltose + H2O <=> alpha-D-Glucose + D-Glucose (R01718, EC 3.2.1.10). Catalysed by oligo-1,6-glucosidase: Geoth_2953, Geoth_3290.

Modules complete in this genome
* Glycogen biosynthesis, glucose-1P => glycogen/starch (M00854)
